Organism: Marchantia polymorpha
Source: MapMan bin assignment (PLAZA 5.0)

Regulatory component DCP1 (1):
Mapoly0002s0305

Hydrolase component DCP2 (1):
Mapoly0154s0022

Regulatory component DCP5 (1):
Mapoly0088s0090

Scaffold component VCS (1):
Mapoly0037s0026

MapMan bin: RNA processing > RNA surveillance > mRNA deadenylation-dependent decay > mRNA decapping complex
Identifier: 16.4.2.2
Parent bin: RNA processing > RNA surveillance > mRNA deadenylation-dependent decay
Child terms with annotated genes: RNA processing > RNA surveillance > mRNA deadenylation-dependent decay > mRNA decapping complex > regulatory component DCP1 (1); RNA processing > RNA surveillance > mRNA deadenylation-dependent decay > mRNA decapping complex > hydrolase component DCP2 (1); RNA processing > RNA surveillance > mRNA deadenylation-dependent decay > mRNA decapping complex > regulatory component DCP5 (1); RNA processing > RNA surveillance > mRNA deadenylation-dependent decay > mRNA decapping complex > scaffold component VCS (1)
